Organism: Leptothermofonsia sichuanensis E412, genome GCF_019891175.1 (Cyanobacteriota); 21 of 21 orthologous groups of one pathway present.

- RpsA, Ribosomal protein S1 (COG0539): J5X98_RS16940 (WP_223046392.1, 299 aa), J5X98_RS25545 (WP_223050950.1, 330 aa)
- RpsB, Ribosomal protein S2 (COG0052): J5X98_RS02545 (WP_223048619.1, 264 aa)
- RpsC, Ribosomal protein S3 (COG0092): J5X98_RS17680 (WP_223046517.1, 243 aa)
- RpsD, Ribosomal protein S4 or related protein (COG0522): J5X98_RS02040 (WP_223048531.1, 202 aa)
- RpsE, Ribosomal protein S5 (COG0098): J5X98_RS17630 (WP_223046507.1, 173 aa)
- RpsF, Ribosomal protein S6 (COG0360): J5X98_RS09915 (WP_223049844.1, 108 aa)
- RpsG, Ribosomal protein S7 (COG0049): J5X98_RS15695 (WP_223046196.1, 156 aa)
- RpsH, Ribosomal protein S8 (COG0096): J5X98_RS17645 (WP_223046510.1, 133 aa)
- RpsI, Ribosomal protein S9 (COG0103): J5X98_RS17565 (WP_223046496.1, 136 aa)
- RpsJ, Ribosomal protein S10 (COG0051): J5X98_RS15710 (WP_223046199.1, 107 aa)
- RpsK, Ribosomal protein S11 (COG0100): J5X98_RS17595 (WP_223046502.1, 132 aa)
- RpsL, Ribosomal protein S12 (COG0048): J5X98_RS15690 (WP_223046195.1, 124 aa)
- RpsM, Ribosomal protein S13 (COG0099): J5X98_RS17600 (WP_223046503.1, 127 aa)
- RpsN, Ribosomal protein S14 (COG0199): J5X98_RS07435 (WP_223049426.1, 100 aa)
- RpsO, Ribosomal protein S15P/S13E (COG0184): J5X98_RS16485 (WP_223046316.1, 89 aa)
- RpsP, Ribosomal protein S16 (COG0228): J5X98_RS19955 (WP_223046875.1, 82 aa)
- RpsQ, Ribosomal protein S17 (COG0186): J5X98_RS17665 (WP_223046514.1, 84 aa)
- RpsR, Ribosomal protein S18 (COG0238): J5X98_RS24480 (WP_223047631.1, 71 aa)
- RpsS, Ribosomal protein S19 (COG0185): J5X98_RS17690 (WP_223046519.1, 92 aa)
- RpsT, Ribosomal protein S20 (COG0268): J5X98_RS24835 (WP_223047688.1, 101 aa)
- RpsU, Ribosomal protein S21 (COG0828): J5X98_RS07835 (WP_009556054.1, 59 aa), J5X98_RS13345 (WP_223050413.1, 63 aa), J5X98_RS23275 (WP_223047429.1, 60 aa)

Pathway or system: Ribosome 30S subunit.
